# RNA polymerase - Candidatus Mycobacterium methanotrophicum
KEGG pathway mmeh03020
Organism: Candidatus Mycobacterium methanotrophicum (Prokaryotes > Bacteria > Actinomycetota > Mycobacterium)
Derived from the reference map by orthology, which does not show that the pathway is active here.
Only part of this genome's gene assignments is listed here.
Class: Genetic Information Processing > Transcription

## Genes
  rpoZ (M5I08_12215): DNA-directed RNA polymerase subunit omega [K03060; EC 2.7.7.6]
